A pathway in Rattus norvegicus.

Interactions (the order is not curated; it follows the arrows of the diagram):
1. Normal duct -> PanIN-1A (dashed line)
2. PanIN-1A -> PanIN-1B (dashed line)
3. PanIN-1B -> PanIN-2 (dashed line)
4. PanIN-2 -> PanIN-3 (dashed line)
5. PanIN-3 -> Adenocarcinoma (dashed line)
6. (Tgfb1, Tgfb2, Tgfb3) binds (Tgfbr1 {P at Ser191, P at Ser187, P at Thr185, P at Thr186, P at Ser189}, Tgfbr2 {P at Ser409, P at Ser213, P at Ser416})
7. (Tgfbr1 {P at Ser191, P at Ser187, P at Thr185, P at Thr186, P at Ser189}, Tgfbr2 {P at Ser409, P at Ser213, P at Ser416}) -> (Smad2 {P at Ser465, P at Ser467, P at Ser464}, Smad3, Smad4)
8. (Smad2 {P at Ser465, P at Ser467, P at Ser464}, Smad3, Smad4) -> Growth inhibition [nucleus] (dashed line)
9. (Tgfa, Egf) binds Egfr {P at Tyr1110, P at Tyr1016, P at Tyr1172, P at Tyr1197, P at Tyr1069, P at Tyr1092} [pancreatic ductal cell]
10. (Egfr {P at Tyr1110, P at Tyr1016, P at Tyr1172, P at Tyr1197, P at Tyr1069, P at Tyr1092}, Erbb2 {P at Tyr877, P at Tyr1196, +, P at Tyr1222, P at Tyr1248}) -> Jak1 [pancreatic ductal cell]
11. (Egfr {P at Tyr1110, P at Tyr1016, P at Tyr1172, P at Tyr1197, P at Tyr1069, P at Tyr1092}, Erbb2 {P at Tyr877, P at Tyr1196, +, P at Tyr1222, P at Tyr1248}) -> (Pik3ca, Pik3cb, Pik3cd, Pik3r1 {P at Ser608}, Pik3r2, Pik3r3) (dashed line)
12. Jak1 [pancreatic ductal cell] -> (Stat4 {P at Tyr701, P at Ser727}, Stat3)
13. (Stat4 {P at Tyr701, P at Ser727}, Stat3) drives transcription or translation of Vegfa [nucleus] (dashed line)
14. Vegfa [nucleus] -> Angiogenesis [nucleus] (dashed line)
15. (Pik3ca, Pik3cb, Pik3cd, Pik3r1 {P at Ser608}, Pik3r2, Pik3r3) -> PIP3 [pancreatic ductal cell]
16. PIP3 [pancreatic ductal cell] -> (Akt1 {P at Ser473, P at Thr308}, Akt2, Akt3)
17. (Akt1 {P at Ser473, P at Thr308}, Akt2, Akt3) -> Mtor {P at Ser1415, P at Ser2448} [pancreatic ductal cell]
18. (Akt1 {P at Ser473, P at Thr308}, Akt2, Akt3) -> AC098008.1 [pancreatic ductal cell] (dashed line)
19. (Akt1 {P at Ser473, P at Thr308}, Akt2, Akt3) -> (Nfkb1, Rela) (dashed line)
20. Mtor {P at Ser1415, P at Ser2448} [pancreatic ductal cell] -> (Rps6kb1 {P at Thr412, P at Ser394, P at Ser434}, Rps6kb2)
21. AC098008.1 [pancreatic ductal cell] -> Cell survival [pancreatic ductal cell] (dashed line)
22. (Nfkb1, Rela) drives transcription or translation of Anti-apoptotic genes [nucleus] (dashed line)
23. KRAS [pancreatic ductal cell] -> (Pik3ca, Pik3cb, Pik3cd, Pik3r1 {P at Ser608}, Pik3r2, Pik3r3)
24. KRAS [pancreatic ductal cell] -> Ralgds [pancreatic ductal cell]
25. KRAS [pancreatic ductal cell] -> (Raf1, Araf, Braf {P at Ser614})
26. PIP3 [pancreatic ductal cell] -> Arhgef6 [pancreatic ductal cell]
27. PIP3 [pancreatic ductal cell] -> (Akt1, Akt2, Akt3)
28. Arhgef6 [pancreatic ductal cell] -> (Rac1, Rac2, Rac3)
29. (Rac1, Rac2, Rac3) -> (Pak4, Bub1b, Pak1, Pak2, Pak3, Pak6, Pak5)
30. (Rac1, Rac2, Rac3) -> (Nfkb1, Rela)
31. (Pak4, Bub1b, Pak1, Pak2, Pak3, Pak6, Pak5) -> Cytoskeleton remodeling [pancreatic ductal cell] (dashed line)
32. (Akt1, Akt2, Akt3) -> (Chuk {P at Ser176}, Ikbkb {P at Ser181}, Ikbkg)
33. (Akt1, Akt2, Akt3) -| Bad {P at Ser99, P at Ser134} [pancreatic ductal cell]
34. (Akt1, Akt2, Akt3) -| Casp9 {P at Ser196} [pancreatic ductal cell]
35. (Chuk {P at Ser176}, Ikbkb {P at Ser181}, Ikbkg) -> (Nfkb1, Rela) (dashed line)
36. Bad {P at Ser99, P at Ser134} [pancreatic ductal cell] -| AC098008.1 [pancreatic ductal cell]
37. Casp9 {P at Ser196} [pancreatic ductal cell] -> Supressed apoptosis [pancreatic ductal cell] (dashed line)
38. Ralgds [pancreatic ductal cell] -> (Rala, Ralb)
39. (Rala, Ralb) -> Ralbp1 [pancreatic ductal cell]
40. (Rala, Ralb) -> (Pld1, Pld2)
41. Ralbp1 [pancreatic ductal cell] -> (Rac1, Rac2, Rac3, Cdc42)
42. (Rac1, Rac2, Rac3, Cdc42) -> (Mapk8, Mapk9, Mapk10)
43. (Mapk8, Mapk9, Mapk10) drives transcription or translation of Proliferative genes [nucleus] (dashed line)
44. Proliferative genes [nucleus] -> Tgfa (dashed line)
45. (Pld1, Pld2) -> PA [pancreatic ductal cell] (dashed line)
46. (Raf1, Araf, Braf {P at Ser614}) -> (Map2k1 {P at Ser218, P at Ser222}, Map2k2 {P at Ser222, P at Ser226})
47. (Map2k1 {P at Ser218, P at Ser222}, Map2k2 {P at Ser222, P at Ser226}) -> (Mapk1 {P at Tyr187, P at Thr185}, MAPK3 {P at Tyr204, P at Thr202})
48. (Map2k1 {P at Ser218, P at Ser222}, Map2k2 {P at Ser222, P at Ser226}) -> (Mapk8, Mapk9, Mapk10)
49. (Mapk1 {P at Tyr187, P at Thr185}, MAPK3 {P at Tyr204, P at Thr202}) drives transcription or translation of Proliferative genes [nucleus] (dashed line)
50. (Prkcd, Ripk4) -| Pbp2 [pancreatic ductal cell]
51. Pbp2 [pancreatic ductal cell] -| Raf1 [pancreatic ductal cell] (PMID 29436617)
52. Dusp6 [pancreatic ductal cell] -| (Mapk1 {P at Tyr187, P at Thr185}, MAPK3 {P at Tyr204, P at Thr202}) (PMID 12759238)
53. (Brca2, Rad51) -> DS DNA break repair [nucleus]
54. DNA damage [nucleus] -> Tp53 [nucleus]
55. Tp53 [nucleus] drives transcription or translation of (Cdkn1a, AC095278.1 (Bax-ps2), Ddb2, Gadd45a, Gadd45b, Gadd45g, Bak1, Polk)
56. CDKN2A [nucleus] -| (Cdk4, Cdk6, Ccnd1)
57. (Cdk4, Cdk6, Ccnd1) -> (Rb1, Necab3, E2f2, E2f3)
58. (Rb1, Necab3, E2f2, E2f3) -> [G1/S cell cycle control] [nucleus] (dashed line)

Genes and proteins (88): Dusp6, Arhgef6, Prkcd, Kras, Rac1, Rac2, Rac3, Pak4, Bub1b, Pak1, Pak2, Pak3, Pak6, Pak5, Akt1, Akt2, Akt3, Chuk, Ikbkb, Ikbkg, Nfkb1, Rela, Bad, AC098008.1, Casp9, Raf1, Map2k1, Map2k2, Mapk1, MAPK3, Ralgds, Rala, Ralb, Pld1, Ralbp1, Cdc42, Pik3ca, Pik3cb, Pik3cd, Pik3r1, Pik3r2, Pik3r3, Araf, Braf, Mapk8, Mapk9, Mapk10, Tgfa, Egf, Egfr, Erbb2, Mtor, Rps6kb1, Rps6kb2, Jak1, Stat4, Stat3, Vegfa, Tgfb1, Tgfb2, Tgfb3, Tgfbr1, Tgfbr2, Smad2, Smad3, Smad4, Brca2, Rad51, Tp53, Cdkn1a, Bax-ps2, Ddb2, Gadd45a, Gadd45b, Gadd45g, Bak1, Polk, Cdkn2a, Cdk4, Cdk6, Ccnd1, Rb1, Necab3, E2f2, E2f3, Ripk4, Pbp2, Pld2

Metabolites: PA, PIP3

This is the pathway: Pancreatic adenocarcinoma pathway
Organism: Rattus norvegicus. WikiPathways WP4263.
This pathway was inferred from Homo sapiens pathway WP4263.gpml (WP4263_r142499) with a 98.0% conversion rate.
Classified as: disease pathway; pancreatic adenocarcinoma; pancreatic ductal cell; cancer pathway; phosphatidylinositol 3-kinase-Akt signaling pathway; Jak-Stat signaling pathway

Infiltrating ductal adenocarcinoma is the most common malignancy of the pancreas. When most investigators use the term 'pancreatic cancer' they are referring to pancreatic ductal adenocarcinoma (PDA). Normal duct epithelium progresses to infiltrating cancer through a series of histologically defined precursors, Pancreatic Intraepithelial Neoplasia (PanINs). The overexpression of HER-2/neu (ERBB2) and activating point mutations in the K-ras gene occur early, inactivation of the p16 gene (CDKN2A) at an intermediate stage, and the inactivation of p53, SMAD4, and BRCA2 occur relatively late. Activated K-ras engages multiple effector pathways. Although EGF receptors are conventionally regarded as upstream activators of RAS proteins, they can also act as RAS signal transducers via RAS-induced autocrine activation of the EGFR family ligands. Moreover, PDA shows extensive genomic instability and aneuploidy. Telomere attrition and mutations in p53 and BRCA2 are likely to contribute to these phenotypes. Inactivation of the SMAD4 tumor suppressor gene leads to loss of the inhibitory influence of the transforming growth factor-beta signaling pathway.

The progression of disease and associated mutations is defined based on the arrow at the top, from left to right.
Phosphorylation sites were added based on information from PhosphoSitePlus (R), www.phosphosite.org.

Linked pathways: PI3K-Akt signaling; ERBB signaling pathway; Apoptosis; VEGF signaling pathway; G1/S cell cycle control; Cell cycle; TGFb signaling pathway
Diagram labels: Pancreatic ductal cell; Nucleus
References:
- Furukawa T et al. (2003) Potential tumor suppressive pathway involving DUSP6/MKP-3 in pancreatic cancer. Am J Pathol. PMID 12759238
- Qi ZH et al. (2018) RIPK4/PEBP1 axis promotes pancreatic cancer cell migration and invasion by activating RAF1/MEK/ERK signaling. Int J Oncol. PMID 29436617
- Pancreatic cancer - Homo sapiens (human) KEGG. URL https://www.kegg.jp/entry/hsa05212
- EGFR autophosphorylation Reactome. URL https://reactome.org/content/detail/R-HSA-177934
- Hornbeck PV et al. (2015) PhosphoSitePlus, 2014: mutations, PTMs and recalibrations. Nucleic Acids Res. PMID 25514926